Pyrimidine degradation in Entomomonas asaccharolytica F2A

Genome GCF_016653615.1 (Gammaproteobacteria); 7 of 7 orthologous groups present.

- SsuD, Pyrimidine monooxygenase RutA (COG2141; EC 1.14.99.46): JHT90_RS07250 (WP_201095587.1, 375 aa), JHT90_RS07940 (WP_201090259.1, 329 aa)
- PncA, Ureidoacrylate amidohydrolase (COG1335; EC 3.5.1.110): JHT90_RS03760 (WP_201094312.1, 215 aa), JHT90_RS09175 (WP_201090481.1, 213 aa), JHT90_RS10095 (WP_201090652.1, 173 aa)
- RidA, Enamine deaminase RidA (COG0251; EC 3.5.99.10): JHT90_RS01325 (WP_201093155.1, 117 aa), JHT90_RS13125 (WP_201091771.1, 127 aa)
- NfnB, Malonic semialdehyde reductase (COG0778; EC 1.1.1.298): JHT90_RS02890 (WP_201093869.1, 214 aa), JHT90_RS04540 (WP_201094663.1, 173 aa), JHT90_RS05835 (WP_201095145.1, 226 aa), JHT90_RS14840 (WP_201092421.1, 205 aa)
- YdfG, 3-hydroxy acid dehydrogenase (COG4221; 1.1.1.298;EC 1.1.1.381): JHT90_RS10540 (WP_201090731.1, 251 aa)
- RutF, NADH-flavin reductase (COG1853; EC 1.5.1.42): JHT90_RS12475 (WP_201095886.1, 166 aa)
- UraA, Xanthine/uracil permease (COG2233): JHT90_RS01225 (WP_201093109.1, 400 aa)
